Glycine Biosynthesis (PW399562)

Organism: Escherichia coli (strain B / REL606)
Category: Metabolic
Propagated by homology from PW000808

Summary:
Glycine biosynthesis is dependent on L-serine. L-serine is enters the cell through transporters (serine / threonine:H+ symporter TdcC, serine/threonine: Na symporter , serine:H+ symporter SdaC) and then proceeds through reversible reaction with a tetrahydrofolic acid through a serine hydroxymethyltransferase enzyme in order to produce glycine, 5,10-methylene tetrahydrofolate and water. 5,10-methylene tetrahydrofolate is a major source of one-carbon units used in other metabolic pathways.

Proteins:
Membrane protein; NADH-quinone oxidoreductase subunit K

Genes in the diagram:
yeaL, rutC, nuoK

Compounds and other labels in the diagram:
3-Aminoacrylate; 5,10-Methylene-THF; Glycine; Hydrogen Ion; L-Serine; Sodium; Tetrahydrofolic acid; Water